Organism: Micromonas commoda
Source: MapMan bin assignment (PLAZA 5.0)

Genes assigned to this bin (1):
- MCO02G189

MapMan bin: RNA processing > pre-mRNA splicing > U2-type-intron-specific major spliceosome > U2 small nuclear ribonucleoprotein particle (snRNP) > snRNP-associated protein (SR140)
Identifier: 16.2.1.2.10
Parent bin: RNA processing > pre-mRNA splicing > U2-type-intron-specific major spliceosome > U2 small nuclear ribonucleoprotein particle (snRNP)
